Oxidative phosphorylation - Rhodanobacter glycinis
KEGG pathway rgl00190
Organism: Rhodanobacter glycinis (Prokaryotes > Bacteria > other Gammaproteobacteria > Rhodanobacter)
The steps and any description are KEGG's general ones. This genome's genes are matched to them by orthology.
Only part of this genome's gene assignments is listed here.
Class: Metabolism > Energy metabolism

Reactions:
* Succinate + Quinone => Fumarate + Hydroquinone. Quinone + Succinate <=> Hydroquinone + Fumarate (R02164, EC 1.3.5.1). Catalysed by succinate dehydrogenase flavoprotein subunit: CS053_08995; succinate dehydrogenase cytochrome b subunit: sdhC (CS053_08985); succinate dehydrogenase membrane anchor subunit: sdhD (CS053_08990).
* Ubiquinone + NADH + H+ => Ubiquinol + NAD+. Ubiquinone + NADH + H+ + 4 H+ <=> Ubiquinol + NAD+ + 4 H+ (R11945, EC 7.1.1.2). Catalysed by NADH-quinone oxidoreductase subunit A: CS053_09210; NADH-quinone oxidoreductase subunit D: CS053_09225; NADH-quinone oxidoreductase subunit E: nuoE (CS053_09230); NADH-quinone oxidoreductase subunit F: nuoF (CS053_09235); NADH-quinone oxidoreductase subunit H: nuoH (CS053_09245); NADH-quinone oxidoreductase subunit I: nuoI (CS053_09250); NADH-quinone oxidoreductase subunit K: nuoK (CS053_09260); NADH-quinone oxidoreductase subunit L: nuoL (CS053_09265); NADH-quinone oxidoreductase subunit N: nuoN (CS053_09275).

Other genes on the map:
* ccoN (CS053_15610): cytochrome c oxidase cbb3-type subunit I [K00404; EC 7.1.1.9]
* ccoO (CS053_15615): cytochrome c oxidase cbb3-type subunit II [K00405]
* ccoP (CS053_15625): cytochrome c oxidase cbb3-type subunit III [K00406]
* CS053_15620: cbb3-type cytochrome c oxidase subunit 3 [K00407]
* petA (CS053_04430): ubiquinol-cytochrome c reductase iron-sulfur subunit [K00411; EC 7.1.1.8]
* ppk1 (CS053_07450): polyphosphate kinase [K00937; EC 2.7.4.1]
* atpB (CS053_02100): F-type H+-transporting ATPase subunit a [K02108]
* CS053_02110: F0F1 ATP synthase subunit B [K02109]
* atpE (CS053_02105): F-type H+-transporting ATPase subunit c [K02110]
* atpD (CS053_02130): F-type H+/Na+-transporting ATPase subunit beta [K02112; EC 7.1.2.2, 7.2.2.1]
* atpG (CS053_02125): F-type H+-transporting ATPase subunit gamma [K02115]
* CS053_02725: heme A synthase [K02259; EC 1.17.99.9]
* coxB (CS053_02690): cytochrome c oxidase subunit II [K02275; EC 7.1.1.9]
* cyoA (CS053_03475): cytochrome o ubiquinol oxidase subunit II [K02297; EC 7.1.1.3]
* cyoA (CS053_11365): cytochrome o ubiquinol oxidase subunit II [K02297; EC 7.1.1.3]
* cyoB (CS053_03470): cytochrome o ubiquinol oxidase subunit I [K02298; EC 7.1.1.3]
* cyoB (CS053_11360): cytochrome o ubiquinol oxidase subunit I [K02298; EC 7.1.1.3]
* cyoC (CS053_03465): cytochrome o ubiquinol oxidase subunit III [K02299]
* cyoC (CS053_11355): cytochrome o ubiquinol oxidase subunit III [K02299]
* cyoD (CS053_03460): cytochrome o ubiquinol oxidase subunit IV [K02300]
* cyoD (CS053_11350): cytochrome o ubiquinol oxidase subunit IV [K02300]

Modules complete in this genome:
* Cytochrome c oxidase, cbb3-type (M00156)
* NADH:quinone oxidoreductase, prokaryotes (M00144)
* Succinate dehydrogenase, prokaryotes (M00149)
* Cytochrome bc1 complex respiratory unit (M00151)
* Cytochrome o ubiquinol oxidase (M00417)
* F-type ATPase, prokaryotes and chloroplasts (M00157)
